A KEGG organism pathway
Organism: Pediococcus inopinatus (Prokaryotes > Bacteria > Bacilli > Pediococcus)
Genes are placed on KEGG's reference pathway by orthology. The organism may not use every step.
Only part of this genome's gene assignments is listed here.

[Reactions]
D-Alanine + (DAG)1 (Glc)2 (GlcNAc)1 (Gro)2 (*)1 (P)2 => (Ala)1 (DAG)1 (Glc)2 (GlcNAc)1 (Gro)2 (*)1 (P)2. ATP + D-Alanine + G13185 <=> AMP + Diphosphate + G13186 (R12812, EC 6.1.1.13). Catalysed by D-alanine--poly(phosphoribitol) ligase subunit 1: PI20285_06130; membrane protein involved in D-alanine export: PI20285_06125.
D-Alanine + (DAG)1 (Gal)2 (Glc)1 (Gro)2 (*)1 (P)2 => (Ala)1 (DAG)1 (Gal)2 (Glc)1 (Gro)2 (*)1 (P)2. ATP + D-Alanine + G13192 <=> AMP + Diphosphate + G13193 (R12904, EC 6.1.1.13). Catalysed by D-alanine--poly(phosphoribitol) ligase subunit 1: PI20285_06130; membrane protein involved in D-alanine export: PI20285_06125.
CDP-glycerol + 4-O-[(2R)-1-Glycerophospho]-N-acetyl-beta-D-mannosaminyl-(1->4)-N-acetyl-alpha-D-glucosaminyl-diphospho-ditrans,octacis-undecaprenol => PolyGroP-WTA. n CDP-glycerol + 4-O-[(2R)-1-Glycerophospho]-N-acetyl-beta-D-mannosaminyl-(1->4)-N-acetyl-alpha-D-glucosaminyl-diphospho-ditrans,octacis-undecaprenol <=> n CMP + PolyGroP-WTA (R12861, EC 2.7.8.12). Catalysed by CDP-glycerol glycerophosphotransferase: PI20285_08275.
PolyGroP-WTA + UDP-D-glucose => alpha-Glycosylated WTA. n UDP-D-glucose + PolyGroP-WTA <=> n UDP + alpha-Glycosylated WTA (R12862, EC 2.4.1.52). Catalysed by poly(glycerol-phosphate) alpha-glucosyltransferase: PI20285_01215.
D-Alanine + alpha-Glycosylated WTA => (Ala)1 (Glc)1 (GlcNAc)1 (Gro)2 (ManNAc)1 (*)1 (P)2 (PP-Und)1. ATP + D-Alanine + alpha-Glycosylated WTA <=> AMP + Diphosphate + G13180 (R12863, EC 6.1.1.13). Catalysed by D-alanine--poly(phosphoribitol) ligase subunit 1: PI20285_06130; membrane protein involved in D-alanine export: PI20285_06125.
D-Alanine + beta-Glycosylated WTA => (Ala)1 (Glc)1 (GlcNAc)1 (Gro)1 (ManNAc)1 (Rib-ol)2 (*)1 (P)3 (PP-Und)1. ATP + D-Alanine + beta-Glycosylated WTA <=> AMP + Diphosphate + G13171 (R12867, EC 6.1.1.13). Catalysed by D-alanine--poly(phosphoribitol) ligase subunit 1: PI20285_06130; membrane protein involved in D-alanine export: PI20285_06125.
D-Alanine + alpha-O-GlcNAcylated WTA => (Ala)1 (GlcNAc)2 (Gro)2 (ManNAc)1 (Rib-ol)1 (*)1 (P)3 (PP-Und)1. ATP + D-Alanine + alpha-O-GlcNAcylated WTA <=> AMP + Diphosphate + G13175 (R12871, EC 6.1.1.13). Catalysed by D-alanine--poly(phosphoribitol) ligase subunit 1: PI20285_06130; membrane protein involved in D-alanine export: PI20285_06125.
D-Alanine + beta-O-GlcNAcylated WTA => (Ala)1 (GlcNAc)2 (Gro)2 (ManNAc)1 (Rib-ol)1 (*)1 (P)3 (PP-Und)1. ATP + D-Alanine + beta-O-GlcNAcylated WTA <=> AMP + Diphosphate + G13177 (R12873, EC 6.1.1.13). Catalysed by D-alanine--poly(phosphoribitol) ligase subunit 1: PI20285_06130; membrane protein involved in D-alanine export: PI20285_06125.
D-Alanine + (GlcNAc)2 (Gro)2 (ManNAc)1 (Rib-ol)1 (*)1 (P)3 (PP-Und)1 => (Ala)1 (GlcNAc)2 (Gro)2 (ManNAc)1 (Rib-ol)1 (*)1 (P)3 (PP-Und)1. ATP + D-Alanine + G13178 <=> AMP + Diphosphate + G13179 (R12875, EC 6.1.1.13). Catalysed by D-alanine--poly(phosphoribitol) ligase subunit 1: PI20285_06130; membrane protein involved in D-alanine export: PI20285_06125.

[Other genes on the map]
PI20285_02850: LytR family transcriptional regulator [K01005; EC 2.7.8.-]

The pathway described above: Teichoic acid biosynthesis - Pediococcus inopinatus
KEGG pathway pio00552
Class: Metabolism > Glycan biosynthesis and metabolism
